Organism: Peptoclostridium acidaminophilum DSM 3953, genome GCF_000597865.1 (Clostridia); 5 of 5 orthologous groups of one pathway present.

- GcvP1, Glycine cleavage system protein P (pyridoxal-binding), N-terminal domain (COG0403; EC 1.4.4.2): EAL2_RS08520 (WP_025435978.1, 446 aa)
  N(6)-[(R)-lipoyl]-L-lysyl-[glycine-cleavage complex H protein] + glycine + H(+) = N(6)-[(R)-S(8)-aminomethyldihydrolipoyl]-L-lysyl-[glycine-cleavage complex H protein] + CO2
- GcvP2, Glycine cleavage system protein P (pyridoxal-binding), C-terminal domain (COG1003; EC 1.4.4.2): EAL2_RS08515 (WP_025435977.1, 484 aa)
  N(6)-[(R)-lipoyl]-L-lysyl-[glycine-cleavage complex H protein] + glycine + H(+) = N(6)-[(R)-S(8)-aminomethyldihydrolipoyl]-L-lysyl-[glycine-cleavage complex H protein] + CO2
- GcvT, Glycine cleavage system protein T (aminomethyltransferase) (COG0404; EC 2.1.2.10): EAL2_RS08530 (WP_025435980.1, 371 aa)
  N(6)-[(R)-S(8)-aminomethyldihydrolipoyl]-L-lysyl-[protein] + (6S)-5,6,7,8-tetrahydrofolate = N(6)-[(R)-dihydrolipoyl]-L-lysyl-[protein] + (6R)-5,10-methylene-5,6,7,8-tetrahydrofolate + NH4(+)
- GcvH, Glycine cleavage system protein H (lipoate-binding) (COG0509): EAL2_RS08525 (WP_025435979.1, 128 aa)
- Lpd, Dihydrolipoyl dehydrogenase (COG1249; EC 1.8.1.4): EAL2_RS03085 (WP_025434959.1, 546 aa), EAL2_RS12590 (WP_025436715.1, 457 aa)
  N(6)-[(R)-dihydrolipoyl]-L-lysyl-[protein] + NAD(+) = N(6)-[(R)-lipoyl]-L-lysyl-[protein] + NADH + H(+)

Pathway or system: Glycine cleavage.
